One subsystem of AGORA2 Delftia acidovorans CCUG 15835, a genome-scale metabolic model of Delftia acidovorans CCUG 15835, version 2.01: 5 reactions and 7 genes.

1. Dimethylallyltranstransferase, EC 2.5.1.1
   Dimethylallyl diphosphate + Isopentenyl diphosphate -> Geranyl diphosphate + Diphosphate  (cytosol)
   Genes: unknown gene and HMPREF9702_RS26395 and unknown gene and HMPREF9702_RS01275
   Rhea 22411; KEGG R01658; MetaNetX MNXR97512

2. Geranyltranstransferase, EC 2.5.1.10
   Geranyl diphosphate + Isopentenyl diphosphate -> Farnesyl diphosphate + Diphosphate  (cytosol)
   Genes: (HMPREF9702_RS01275 and unknown gene and HMPREF9702_RS26395 and unknown gene) or HMPREF9702_RS26395
   Rhea 19364; KEGG R02003; MetaNetX MNXR99634

3. Farnesyltranstransferase, EC 2.5.1.29
   Farnesyl diphosphate + Isopentenyl diphosphate -> 2-trans,6-trans,10-trans-geranylgeranyl diphosphate(3-) + Diphosphate  (cytosol)
   Genes: HMPREF9702_RS01275 or (HMPREF9702_RS15625 or HMPREF9702_RS15630)
   MetaNetX MNXR55435

4. Farnesyltranstransferase (Trans, Trans, Cis-Geranylgeranyl Diphosphate-Generating), EC 2.5.1.-
   Farnesyl diphosphate + Isopentenyl diphosphate -> Diphosphate + trans,trans,cis-Geranylgeranyl diphosphate  (cytosol)
   Genes: HMPREF9702_RS04245
   MetaNetX MNXR99666

5. (S)-2,3-epoxysqualene synthase, EC 5.4.99.7
   lanosterol -> (S)-2,3-epoxysqualene  (cytosol)
   Genes: WP_016449018.1 or HMPREF9702_RS16380
   MetaNetX MNXR3256

Subsystem: Cholesterol metabolism